Gut microbiome atlas model msp_0496: Phosphonate and phosphinate metabolism
Organism: unclassified Lachnospiraceae (metagenomic species pangenome msp_0496)
3 reactions.
The model file names no subsystems; reactions are grouped by the subsystem or pathway that their identifiers have in BiGG, VMH, KEGG or MetaCyc, so a group may be only a fragment of its pathway.

1. CTP:choline-phosphate cytidylyltransferase, EC 2.7.7.15
   CTP + H+ + 2-Trimethylaminoethylphosphonate <=> PPi + CMP-2-trimethylaminoethylphosphonate  (cytosol)

2. (2-Aminoethyl)phosphonate:pyruvate aminotransferase, EC 2.6.1.37
   Pyruvate + Ciliatine <=> L-Alanine + Phosphonoacetaldehyde  (cytosol)

3. acetyl-CoA:demethylphosphinothricin N-acetyltransferase, EC 2.3.1.-, 2.3.1.183
   Acetyl-CoA + Demethylphosphinothricin <=> CoA + N-Adpt  (cytosol)